spermidine biosynthesis I

Organism: Zea mays HP301
Source: MaizeGDB_E2P2_HP301 E2P2 pathway table (computationally predicted pathway/genome database)

Identifier: BSUBPOLYAMSYN-PWY
Synonyms: arginine degradation to spermidine; spermidine biosynthesis
Pathway class: Spermidine Biosynthesis
Part of: superpathway of polyamine biosynthesis II
Linked pathways: putrescine -> putrescine biosynthesis I -> putrescine biosynthesis III; S-adenosyl-L-methionine -> S-adenosyl-L-methionine biosynthesis
Evidence in the reference record: experimental

Summary (from the reference record of this pathway):
General Information: The polyamines (the most common of which are putrescine, spermidine and spermine) are a group of positively charged organic polycations that are involved in many biological processes, including binding to nucleic acids, stabilizing membranes, and stimulating several enzymes. In plants, polyamines have been involved in senescence and morphogenesis [PMID 11537482]. Their specific molecular functions in vivo are however not yet fully understood. putrescine and spermidine are found in all life forms, and spermine is found mostly in eukaryotes. spermidine is formed by the addition of a propylamine moiety to putrescine, catalyzed by an aminopropyltransferase termed spermidine synthase. The propylamine group is transferred from S-adenosyl 3-(methylthio)propylamine, which is produced by the action of the pyruvoyl-containing enzyme adenosylmethionine decarboxylase. The other product of the aminopropyltransferase reaction is S-methyl-5'-thioadenosine (MTA), which is recycled back to L-methionine.

Reaction steps:
1. S-adenosyl-L-methionine + H+ => S-adenosyl 3-(methylsulfanyl)propylamine + CO2 (EC 4.1.1.50; SAMDECARB-RXN)
   enzyme: adenosylmethionine decarboxylase, encoded by Zm00027ab078590, Zm00027ab187060, Zm00027ab318150, Zm00027ab432430
2. putrescine + S-adenosyl 3-(methylsulfanyl)propylamine => H+ + spermidine + S-methyl-5'-thioadenosine (EC 2.5.1.16; SPERMIDINESYN-RXN)
   enzyme: spermidine synthase, encoded by Zm00027ab002030, Zm00027ab095180, Zm00027ab095420, Zm00027ab207860, Zm00027ab234280, Zm00027ab310390

Genes (10): Zm00027ab078590, Zm00027ab187060, Zm00027ab318150, Zm00027ab432430, Zm00027ab002030, Zm00027ab095180, Zm00027ab095420, Zm00027ab207860, Zm00027ab234280, Zm00027ab310390
